Organism: Plasmodium knowlesi strain H. Proteins placed by automatic annotation (unreviewed entries).

Sub-pathway: (S)-dihydroorotate from bicarbonate
Step 2 of 3: aspartate carbamoyltransferase (EC 2.1.3.2). Genes: PKNH_1256500 (A0A384KU93)
  carbamoyl phosphate + L-aspartate = N-carbamoyl-L-aspartate + phosphate + H(+) [RHEA:20013]

Sub-pathway: orotate from (S)-dihydroorotate (quinone route)
Step 1 of 1: dihydroorotate dehydrogenase (quinone) (EC 1.3.5.2). Genes: PKNH_1147400 (A0A384LI85)
  (S)-dihydroorotate + a quinone = orotate + a quinol [RHEA:30187]

Sub-pathway: UMP from orotate
Step 2 of 2: orotidine-5'-phosphate decarboxylase (EC 4.1.1.23). Genes: PKNH_0607700 (A0A384LKF2)
  orotidine 5'-phosphate + H(+) = UMP + CO2 [RHEA:11596]

Not placed at a step:
Other members. Genes: PKNH_1208100 (A0A384KVC4), PKNH_1020400 (A0A384LFN0)

Pathway: UMP biosynthesis via de novo pathway (pyrimidine metabolism) in Plasmodium knowlesi strain H.
